# Coenzyme metabolism > tetrapyrrol biosynthesis > siroheme biosynthesis > uroporphyrinogen III methyltransferase

Organism: Ananas comosus
Source: MapMan bin assignment (PLAZA 5.0)

Genes assigned to this bin (1):
- LOC109717827 (uroporphyrinogen-III C-methyltransferase)

Identifier: 7.12.3.1
Parent bin: Coenzyme metabolism > tetrapyrrol biosynthesis > siroheme biosynthesis
